A KEGG organism pathway
Organism: Salinivibrio costicola (Prokaryotes > Bacteria > other Gammaproteobacteria > Salinivibrio)
The steps and any description are KEGG's general ones. This genome's genes are matched to them by orthology.

[Reactions]
L-Glutamate => L-Glutamyl 5-phosphate. ATP + L-Glutamate <=> ADP + L-Glutamyl 5-phosphate (R00239, EC 2.7.2.11). Catalysed by glutamate 5-kinase: proB (HBA18_03830).
L-Glutamyl 5-phosphate => L-Glutamate 5-semialdehyde. L-Glutamate 5-semialdehyde + Orthophosphate + NADP+ <=> L-Glutamyl 5-phosphate + NADPH + H+ (R03313, EC 1.2.1.41). Catalysed by glutamate-5-semialdehyde dehydrogenase: HBA18_03835.

Name of this pathway: Carbapenem biosynthesis - Salinivibrio costicola
KEGG pathway scot00332
Class: Metabolism > Biosynthesis of other secondary metabolites
